Pathway: Colorectal cancer - Cercocebus atys (sooty mangabey)
KEGG pathway caty05210
Organism: Cercocebus atys (sooty mangabey) (Eukaryotes > Animals > Mammals > Primates)
Derived from the reference map by orthology, which does not show that the pathway is active here.
Class: Human Diseases > Cancer: specific types

## Interactions and regulation (reference wiring, genes placed by orthology)
Key: -> activation, -| inhibition, => induced expression, =| repressed expression, --- binding, -+- dissociation, ..> indirect effect, -/- lost interaction, ... state change.
GSK3B -/- CTNNB1
CTNNB1 -> TCF7 group (TCF7, TCF7L1, TCF7L2, LEF1)
TCF7 group => BIRC5; MYC; CCND1
KRAS -> PIK3CD group (PIK3CD, PIK3CB, PIK3CA, PIK3R2, PIK3R3, PIK3R1); BRAF/RAF1/ARAF; RALGDS group (RALGDS, 105575634 [RALGDS], 105575857 [RALGDS], 105599414 [RALGDS])
PIK3CD group -> AKT3/AKT1/AKT2
AKT3/AKT1/AKT2 phosphorylates GSK3B, BAD and CASP9
BRAF/RAF1/ARAF phosphorylates MAP2K1/MAP2K2
MAP2K1/MAP2K2 phosphorylates MAPK1/MAPK3
MAPK1/MAPK3 phosphorylates JUN, FOS and MYC
MYC => CCND1
FOS => CCND1
JUN => CCND1
RALGDS group -> RALA/RALB
RALA/RALB -> RAC1 group (RAC1, RAC2, RAC3, RHOA)
RAC1 group -> MAPK10/MAPK9/MAPK8
the complex of TGFBR1 + TGFBR2 -/- SMAD2/SMAD3
SMAD2/SMAD3 --- SMAD4
CASP3/105593734 [CASP3] -> DCC
DCC -/- the complex of CASP9 + APPL1
the complex of CASP9 + APPL1 -/- CASP3/105593734 [CASP3]
BAX -| BCL2
EGF -> EGFR
EGFR -> GRB2
EGFR -> PIK3CD group (indirect effect)
GRB2 -> SOS2/SOS1
SOS2/SOS1 -> HRAS/KRAS/NRAS
HRAS/KRAS/NRAS -> BRAF/RAF1/ARAF
BRAF/RAF1/ARAF -> MAP2K1/MAP2K2 (phosphorylation)
MAP2K1/MAP2K2 -> MAPK1/MAPK3 (phosphorylation)
PIK3CD group -> Phosphatidylinositol-3,4,5-trisphosphate
Phosphatidylinositol-3,4,5-trisphosphate -> AKT3/AKT1/AKT2
AKT3/AKT1/AKT2 -> MTOR
MTOR -> RPS6KB2/RPS6KB1
BCL2L11 -| BCL2
BAD -| BCL2
BBC3 -| BCL2
TP53 -/- CDKN1A; GADD45G/GADD45B/GADD45A; BAX; BAK1; DDB2; POLK
TGFA -> EGFR
EREG -> EGFR
AREG -> EGFR

## Genes
PIK3CD (105580892): phosphatidylinositol 4,5-bisphosphate 3-kinase catalytic subunit delta isoform isoform X1 [K00922; EC 2.7.1.153]
PIK3CB (105586383): phosphatidylinositol 4,5-bisphosphate 3-kinase catalytic subunit beta isoform isoform X1 [K00922; EC 2.7.1.153]
PIK3CA (105597716): LOW QUALITY PROTEIN: phosphatidylinositol 4,5-bisphosphate 3-kinase catalytic subunit alpha isoform [K00922; EC 2.7.1.153]
APC (105590693): adenomatous polyposis coli protein isoform X1 [K02085]
APC2 (105591719): adenomatous polyposis coli protein 2 isoform X1 [K02085]
CTNNB1 (105573861): catenin beta-1 isoform X1 [K02105]
AXIN1 (105574573): axin-1 isoform X1 [K02157]
BAD (105577493): bcl2-associated agonist of cell death [K02158]
BAX (105595265): apoptosis regulator BAX isoform X1 [K02159]
BCL2 (105590006): apoptosis regulator Bcl-2 isoform X1 [K02161]
105593734: LOW QUALITY PROTEIN: caspase-3-like [K02187; EC 3.4.22.56]
CASP3 (105597738): caspase-3 [K02187; EC 3.4.22.56]
TCF7 (105599768): LOW QUALITY PROTEIN: transcription factor 7 [K02620]
PIK3R2 (105571321): phosphatidylinositol 3-kinase regulatory subunit beta [K02649]
PIK3R3 (105594576): phosphatidylinositol 3-kinase regulatory subunit gamma isoform X1 [K02649]
PIK3R1 (105599262): phosphatidylinositol 3-kinase regulatory subunit alpha isoform X1 [K02649]
HRAS (105577198): GTPase HRas isoform X1 [K02833]
GSK3B (105589738): glycogen synthase kinase-3 beta isoform X1 [K03083; EC 2.7.11.26]
SOS2 (105586728): son of sevenless homolog 2 [K03099]
SOS1 (105597205): son of sevenless homolog 1 isoform X1 [K03099]
POLK (105599284): DNA polymerase kappa [K03511; EC 2.7.7.7]
EGF (105571434): pro-epidermal growth factor isoform X1 [K04357]
EGFR (105588269): epidermal growth factor receptor isoform X1 [K04361; EC 2.7.10.1]
GRB2 (105577731): growth factor receptor-bound protein 2 [K04364]
BRAF (105589671): serine/threonine-protein kinase B-raf isoform X1 [K04365; EC 2.7.11.1]
RAF1 (105585803): RAF proto-oncogene serine/threonine-protein kinase isoform X1 [K04366; EC 2.7.11.1]
MAP2K1 (105601165): dual specificity mitogen-activated protein kinase kinase 1 [K04368; EC 2.7.12.2]
MAP2K2 (105591800): dual specificity mitogen-activated protein kinase kinase 2 isoform X1 [K04369; EC 2.7.12.2]
MAPK1 (105598233): mitogen-activated protein kinase 1 [K04371; EC 2.7.11.24]
MAPK3 (105598850): mitogen-activated protein kinase 3 [K04371; EC 2.7.11.24]
MYC (105588384): myc proto-oncogene protein [K04377]
FOS (105590868): proto-oncogene c-Fos [K04379]
AXIN2 (105573034): axin-2 isoform X1 [K04385]
TGFBR2 (105578253): TGF-beta receptor type-2 isoform X1 [K04388; EC 2.7.11.30]
RAC1 (105584356): ras-related C3 botulinum toxin substrate 1 isoform X1 [K04392]
CASP9 (105599419): caspase-9 isoform X1 [K04399; EC 3.4.22.62]
GADD45G (105584287): growth arrest and DNA damage-inducible protein GADD45 gamma [K04402]
GADD45B (105591754): growth arrest and DNA damage-inducible protein GADD45 beta [K04402]
GADD45A (105595891): growth arrest and DNA damage-inducible protein GADD45 alpha [K04402]
MAPK10 (105576775): mitogen-activated protein kinase 10 isoform X1 [K04440; EC 2.7.11.24]
MAPK9 (105590417): mitogen-activated protein kinase 9 isoform X1 [K04440; EC 2.7.11.24]
MAPK8 (105591436): mitogen-activated protein kinase 8 isoform X1 [K04440; EC 2.7.11.24]
JUN (105595973): transcription factor AP-1 [K04448]
TP53 (105582225): cellular tumor antigen p53 isoform X1 [K04451]
AKT3 (105574942): RAC-gamma serine/threonine-protein kinase isoform X1 [K04456; EC 2.7.11.1]
AKT1 (105596769): RAC-alpha serine/threonine-protein kinase isoform X1 [K04456; EC 2.7.11.1]
AKT2 (105597977): RAC-beta serine/threonine-protein kinase isoform X1 [K04456; EC 2.7.11.1]
TCF7L1 (105587638): transcription factor 7-like 1 [K04490]
TCF7L2 (105577906): transcription factor 7-like 2 isoform X1 [K04491]
LEF1 (105571411): lymphoid enhancer-binding factor 1 isoform X1 [K04492]
SMAD2 (105592520): mothers against decapentaplegic homolog 2 isoform X1 [K04500]
SMAD4 (105592487): mothers against decapentaplegic homolog 4 isoform X1 [K04501]
CCND1 (105577306): G1/S-specific cyclin-D1 [K04503]
RHOA (105573691): transforming protein RhoA [K04513]
TGFBR1 (105593039): TGF-beta receptor type-1 isoform X1 [K04674; EC 2.7.11.30]
RPS6KB2 (105577354): ribosomal protein S6 kinase beta-2 isoform X1 [K04688; EC 2.7.11.1]
RPS6KB1 (105583339): ribosomal protein S6 kinase beta-1 isoform X1 [K04688; EC 2.7.11.1]
CDKN1A (105592567): cyclin-dependent kinase inhibitor 1 [K06625]
DCC (105592484): deleted in colorectal carcinoma [K06765]
MTOR (105580870): serine/threonine-protein kinase mTOR isoform X1 [K07203; EC 2.7.11.1]
KRAS (105585038): GTPase KRas isoform X1 [K07827]
NRAS (105596344): GTPase NRas isoform X1 [K07828]
RALA (105597017): ras-related protein Ral-A [K07834]
RALB (105588111): ras-related protein Ral-B [K07835]
RAC2 (105575821): ras-related C3 botulinum toxin substrate 2 [K07860]
RAC3 (105588572): ras-related C3 botulinum toxin substrate 3 isoform X1 [K07861]
BIRC5 (105577651): baculoviral IAP repeat-containing protein 5 isoform X1 [K08731]
105575634: LOW QUALITY PROTEIN: ral-GDS-related protein-like [K08732]
105575857: ral-GDS-related protein-like [K08732]
RALGDS (105594177): ral guanine nucleotide dissociation stimulator isoform X1 [K08732]
105599414: LOW QUALITY PROTEIN: ral-GDS-related protein-like [K08732]
APPL1 (105585610): DCC-interacting protein 13-alpha isoform X1 [K08733]
MLH1 (105573925): DNA mismatch repair protein MLH1 [K08734]
MSH2 (105590609): DNA mismatch repair protein MSH2 [K08735]
MSH3 (105599143): DNA mismatch repair protein MSH3 [K08736]
105571593: cytochrome c [K08738]
105588083: cytochrome c [K08738]
105589984: cytochrome c [K08738]
105590205: cytochrome c [K08738]
105595720: cytochrome c [K08738]
105597193: cytochrome c [K08738]
TGFA (105576539): protransforming growth factor alpha isoform X1 [K08774]
ARAF (105590503): serine/threonine-protein kinase A-Raf [K08845; EC 2.7.11.1]
AREG (105576872): amphiregulin [K09782]
EREG (105576873): proepiregulin [K09784]
BBC3 (105595200): bcl-2-binding component 3 isoform X1 [K10132]
DDB2 (105592813): DNA damage-binding protein 2 isoform X1 [K10140]
TGFB1 (105598017): transforming growth factor beta-1 isoform X1 [K13375]
TGFB2 (105577004): transforming growth factor beta-2 isoform X1 [K13376]
TGFB3 (105590879): transforming growth factor beta-3 [K13377]
BAK1 (105593255): bcl-2 homologous antagonist/killer isoform X1 [K14021]
BCL2L11 (105591145): bcl-2-like protein 11 isoform X1 [K16341]
SMAD3 (105600979): mothers against decapentaplegic homolog 3 isoform X1 [K23605]
